Organism: Rothia nasimurium. Proteins placed by automatic annotation (unreviewed entries).

Sub-pathway: chorismate from D-erythrose 4-phosphate and phosphoenolpyruvate
Step 1 of 7: 3-deoxy-7-phosphoheptulonate synthase (EC 2.5.1.54). Genes: A7979_02725 (A0A1Y1RPZ4)
  D-erythrose 4-phosphate + phosphoenolpyruvate + H2O = 7-phospho-2-dehydro-3-deoxy-D-arabino-heptonate + phosphate [RHEA:14717]
Step 2 of 7: 3-dehydroquinate synthase (EC 4.2.3.4). Genes: aroB (A7979_00495, A0A1Y1RQH4)
  7-phospho-2-dehydro-3-deoxy-D-arabino-heptonate = 3-dehydroquinate + phosphate [RHEA:21968]
Step 3 of 7: 3-dehydroquinate dehydratase (EC 4.2.1.10). Genes: aroQ (A7979_03570, A0A1Y1RNI8)
  3-dehydroquinate = 3-dehydroshikimate + H2O [RHEA:21096]
Step 5 of 7: shikimate kinase (EC 2.7.1.71). Genes: aroK (A7979_00500, A0A1Y1RR46)
  shikimate + ATP = 3-phosphoshikimate + ADP + H(+) [RHEA:13121]
Step 6 of 7: 3-phosphoshikimate 1-carboxyvinyltransferase (EC 2.5.1.19). Genes: aroA (A7979_08000, A0A1Y1RLR1)
  3-phosphoshikimate + phosphoenolpyruvate = 5-O-(1-carboxyvinyl)-3-phosphoshikimate + phosphate [RHEA:21256]
Step 7 of 7: chorismate synthase (EC 4.2.3.5). Genes: aroC (A7979_00505, A0A1Y1RQH3)
  5-O-(1-carboxyvinyl)-3-phosphoshikimate = chorismate + phosphate [RHEA:21020]

Pathway: chorismate biosynthesis (metabolic intermediate biosynthesis) in Rothia nasimurium.
